Propanoate degradation in Nocardioides glacieisoli

Class: Organic acid metabolism. Proteins placed by automatic annotation (unreviewed entries).

Member: aconitate hydratase (EC 4.2.1.3). Genes: EUA06_10925 (A0A4Q2RPL0)
  citrate = D-threo-isocitrate [RHEA:10336]
Member: 3-isopropylmalate dehydratase (EC 4.2.1.33). Genes: leuC (EUA06_01225, A0A4V1RLL8)
  (2R,3S)-3-isopropylmalate = (2S)-2-isopropylmalate [RHEA:32287]
